Organism: Mus musculus
Source: Rat Genome Database disease ontology annotations
Evidence codes: ISO sequence orthology

Genes annotated directly (1):
- Isca1 (iron-sulfur cluster assembly 1): ISO from OMIM; ISO from ClinVar PMID:25741868

Disease: multiple mitochondrial dysfunctions syndrome 5
A multiple mitochondrial dysfunctions syndrome that is characterized by progressive neurologic deterioration beginning in early infancy, with affected individuals having no psychomotor development and early-onset seizures with neurologic decline and spasticity, and has material basis in autosomal recessive inheritance of homozygous mutation in the iron-sulfur cluster assembly 1 gene on chromosome 9q21.
Identifier: DOID:0080274
Synonyms: MMDS5
Parent terms: is a autosomal recessive disease; is a multiple mitochondrial dysfunctions syndrome
